A KEGG organism pathway
Organism: Candidatus Francisella endociliophora (Prokaryotes > Bacteria > other Gammaproteobacteria > Francisella)
Genes are placed on KEGG's reference pathway by orthology. The organism may not use every step.
Only part of this genome's gene assignments is listed here.

Reaction sequence 1:
1) Octanoyl-[acp] => [Lipoyl-carrier protein E2]-N6-octanoyl-L-lysine. Octanoyl-[acp] + Lipoyl-carrier protein E2 <=> [Lipoyl-carrier protein E2]-N6-octanoyl-L-lysine + Acyl-carrier protein (R12427, EC 2.3.1.181). Catalysed by lipoyl(octanoyl) transferase: LO80_00815.
2) [Lipoyl-carrier protein E2]-N6-octanoyl-L-lysine => Enzyme N6-(dihydrolipoyl)lysine. [Lipoyl-carrier protein E2]-N6-octanoyl-L-lysine + [Fe-S] cluster scaffold protein carrying a [4Fe-4S]2+ cluster + 2 S-Adenosyl-L-methionine + 2 Reduced [2Fe-2S] ferredoxin + 8 H+ <=> Enzyme N6-(dihydrolipoyl)lysine + [Fe-S] cluster scaffold protein + 2 Hydrogen sulfide + 4 Fe2+ + 2 L-Methionine + 2 5'-Deoxyadenosine + 2 Oxidized [2Fe-2S] ferredoxin (R12423, EC 2.8.1.8). Catalysed by lipoyl synthase: LO80_09770.
3) From the substrate of step 1: Octanoyl-[acp] => [Glycine cleavage system H]-N6-octanoyl-L-lysine. Octanoyl-[acp] + Glycine cleavage system H <=> [Glycine cleavage system H]-N6-octanoyl-L-lysine + Acyl-carrier protein (R12428, EC 2.3.1.181). Catalysed by lipoyl(octanoyl) transferase: LO80_00815.
4) [Glycine cleavage system H]-N6-octanoyl-L-lysine => Dihydrolipoylprotein. [Glycine cleavage system H]-N6-octanoyl-L-lysine + [Fe-S] cluster scaffold protein carrying a [4Fe-4S]2+ cluster + 2 S-Adenosyl-L-methionine + 2 Reduced [2Fe-2S] ferredoxin + 8 H+ <=> Dihydrolipoylprotein + [Fe-S] cluster scaffold protein + 2 Hydrogen sulfide + 4 Fe2+ + 2 L-Methionine + 2 5'-Deoxyadenosine + 2 Oxidized [2Fe-2S] ferredoxin (R12424, EC 2.8.1.8). Catalysed by lipoyl synthase: LO80_09770.

Further reactions:
  Pyruvate + Thiamin diphosphate => 2-(alpha-Hydroxyethyl)thiamine diphosphate. Pyruvate + Thiamin diphosphate <=> 2-(alpha-Hydroxyethyl)thiamine diphosphate + CO2 (R00014, EC 1.2.4.1). Catalysed by pyruvate dehydrogenase E1 component: aceE (LO80_08190).
  2-(alpha-Hydroxyethyl)thiamine diphosphate + Enzyme N6-(lipoyl)lysine <=> [Dihydrolipoyllysine-residue acetyltransferase] S-acetyldihydrolipoyllysine + Thiamin diphosphate (R03270, EC 1.2.4.1). Catalysed by pyruvate dehydrogenase E1 component: aceE.
  [Dihydrolipoyllysine-residue acetyltransferase] S-acetyldihydrolipoyllysine => Acetyl-CoA + Enzyme N6-(dihydrolipoyl)lysine. Acetyl-CoA + Enzyme N6-(dihydrolipoyl)lysine <=> CoA + [Dihydrolipoyllysine-residue acetyltransferase] S-acetyldihydrolipoyllysine (R02569, EC 2.3.1.12). Catalysed by pyruvate dehydrogenase E2 component (dihydrolipoyllysine-residue acetyltransferase): aceF (LO80_08195).
  [Protein]-S8-aminomethyldihydrolipoyllysine + Tetrahydrofolate <=> Dihydrolipoylprotein + 5,10-Methylenetetrahydrofolate + Ammonia (R04125, EC 2.1.2.10). Catalysed by glycine cleavage system T protein (aminomethyltransferase): gcvT (LO80_03975).
  (R)-Lipoate => Lipoyl-AMP. ATP + (R)-Lipoate <=> Diphosphate + Lipoyl-AMP (R07770, EC 6.3.1.20). Catalysed by lipoate---protein ligase: LO80_00145.
  Octanoic acid => [Lipoyl-carrier protein E2]-N6-octanoyl-L-lysine. ATP + Octanoic acid + Lipoyl-carrier protein E2 <=> [Lipoyl-carrier protein E2]-N6-octanoyl-L-lysine + AMP + Diphosphate (R12429, EC 6.3.1.20). Catalysed by lipoate---protein ligase: LO80_00145.
  (R)-Lipoate => Lipoylprotein. ATP + (R)-Lipoate + Glycine cleavage system H <=> Lipoylprotein + AMP + Diphosphate (R12433, EC 6.3.1.20). Catalysed by lipoate---protein ligase: LO80_00145.
  Dihydrolipoate => Dihydrolipoyl-AMP. ATP + Dihydrolipoate <=> Dihydrolipoyl-AMP + Diphosphate (R12434). Catalysed by lipoate---protein ligase: LO80_00145.
  (R)-Lipoate => Enzyme N6-(lipoyl)lysine. ATP + (R)-Lipoate + Lipoyl-carrier protein E2 <=> Enzyme N6-(lipoyl)lysine + AMP + Diphosphate (R12449, EC 6.3.1.20). Catalysed by lipoate---protein ligase: LO80_00145.

This pathway is Lipoic acid metabolism - Candidatus Francisella endociliophora.
KEGG pathway frf00785
Class: Metabolism > Metabolism of cofactors and vitamins

Modules complete in this genome:
  Lipoic acid biosynthesis, plants and bacteria, octanoyl-ACP => dihydrolipoyl-E2/H (M00881)
